Organism: Coprobacter fastidiosus NSB1 = JCM 33896. Proteins placed by automatic annotation (unreviewed entries).

Member: D-alanine--D-alanine ligase (EC 6.3.2.4). Genes: ddl (BC742_1649, A0A495VPV6)
  2 D-alanine + ATP = D-alanyl-D-alanine + ADP + phosphate + H(+) [RHEA:11224]
Member: UDP-N-acetylmuramate dehydrogenase (EC 1.3.1.98). Genes: murB (BC742_0411, A0A495WKX2)
  UDP-N-acetyl-alpha-D-muramate + NADP(+) = UDP-N-acetyl-3-O-(1-carboxyvinyl)-alpha-D-glucosamine + NADPH + H(+) [RHEA:12248]
Member: glutamate racemase (EC 5.1.1.3). Genes: murI (BC742_1480, A0A495WAG0)
  L-glutamate = D-glutamate [RHEA:12813]
Member: UDP-N-acetylmuramoyl-L-alanine--D-glutamate ligase (EC 6.3.2.9). Genes: murD (BC742_1418, A0A495WBZ5)
  UDP-N-acetyl-alpha-D-muramoyl-L-alanine + D-glutamate + ATP = UDP-N-acetyl-alpha-D-muramoyl-L-alanyl-D-glutamate + ADP + phosphate + H(+) [RHEA:16429]
Member: UDP-N-acetylglucosamine 1-carboxyvinyltransferase (EC 2.5.1.7). Genes: murA (BC742_0200, A0A495WIF8)
  phosphoenolpyruvate + UDP-N-acetyl-alpha-D-glucosamine = UDP-N-acetyl-3-O-(1-carboxyvinyl)-alpha-D-glucosamine + phosphate [RHEA:18681]
Member: UDP-N-acetylmuramate--L-alanine ligase (EC 6.3.2.8). Genes: murC (BC742_1415, A0A495W9G2)
  UDP-N-acetyl-alpha-D-muramate + L-alanine + ATP = UDP-N-acetyl-alpha-D-muramoyl-L-alanine + ADP + phosphate + H(+) [RHEA:23372]
Member: UDP-N-acetylmuramoyl-L-alanyl-D-glutamate--2,6-diaminopimelate ligase (EC 6.3.2.13). Genes: murE (BC742_1420, A0A495WAZ2)
  UDP-N-acetyl-alpha-D-muramoyl-L-alanyl-D-glutamate + meso-2,6-diaminopimelate + ATP = UDP-N-acetyl-alpha-D-muramoyl-L-alanyl-gamma-D-glutamyl-meso-2,6-diaminopimelate + ADP + phosphate + H(+) [RHEA:23676]
Member: peptidoglycan glycosyltransferase (EC 2.4.99.28). Genes: mtgA (BC742_0349, A0A495WIE4)
  [GlcNAc-(1->4)-Mur2Ac(oyl-L-Ala-gamma-D-Glu-L-Lys-D-Ala-D-Ala)](n)-di-trans,octa-cis-undecaprenyl diphosphate + beta-D-GlcNAc-(1->4)-Mur2Ac(oyl-L-Ala-gamma-D-Glu-L-Lys-D-Ala-D-Ala)-di-trans,octa-cis-undecaprenyl diphosphate = [GlcNAc-(1->4)-Mur2Ac(oyl-L-Ala-gamma-D-Glu-L-Lys-D-Ala-D-Ala)](n+1)-di-trans,octa-cis-undecaprenyl diphosphate + di-trans,octa-cis-undecaprenyl diphosphate + H(+) [RHEA:23708]
Member: UDP-N-acetylmuramoyl-tripeptide--D-alanyl-D-alanine ligase (EC 6.3.2.10). Genes: murF (BC742_0897, A0A495WJB5)
  D-alanyl-D-alanine + UDP-N-acetyl-alpha-D-muramoyl-L-alanyl-gamma-D-glutamyl-meso-2,6-diaminopimelate + ATP = UDP-N-acetyl-alpha-D-muramoyl-L-alanyl-gamma-D-glutamyl-meso-2,6-diaminopimeloyl-D-alanyl-D-alanine + ADP + phosphate + H(+) [RHEA:28374]
Member: phospho-N-acetylmuramoyl-pentapeptide-transferase (EC 2.7.8.13). Genes: mraY (BC742_1419, A0A495W9F8)
  UDP-N-acetyl-alpha-D-muramoyl-L-alanyl-gamma-D-glutamyl-meso-2,6-diaminopimeloyl-D-alanyl-D-alanine + di-trans,octa-cis-undecaprenyl phosphate = di-trans,octa-cis-undecaprenyl diphospho-N-acetyl-alpha-D-muramoyl-L-alanyl-D-glutamyl-meso-2,6-diaminopimeloyl-D-alanyl-D-alanine + UMP [RHEA:28386]
Member: undecaprenyldiphospho-muramoylpentapeptide beta-N-acetylglucosaminyltransferase (EC 2.4.1.227). Genes: murG (BC742_1416, A0A495WC46)
  di-trans,octa-cis-undecaprenyl diphospho-N-acetyl-alpha-D-muramoyl-L-alanyl-D-glutamyl-meso-2,6-diaminopimeloyl-D-alanyl-D-alanine + UDP-N-acetyl-alpha-D-glucosamine = di-trans,octa-cis-undecaprenyl diphospho-[N-acetyl-alpha-D-glucosaminyl-(1->4)]-N-acetyl-alpha-D-muramoyl-L-alanyl-D-glutamyl-meso-2,6-diaminopimeloyl-D-alanyl-D-alanine + UDP + H(+) [RHEA:31227]

Pathway: peptidoglycan biosynthesis (cell wall biogenesis) in Coprobacter fastidiosus NSB1 = JCM 33896.
